Archaeosine-tRNA biosynthesis in Pyrodictium occultum

Class: tRNA modification. Proteins placed by automatic annotation (unreviewed entries).

Member: tRNA-guanine(15) transglycosylase (EC 2.4.2.48). Genes: tgtA (CF15_00340, A0A0V8RTF5)
  guanosine(15) in tRNA + 7-cyano-7-carbaguanine = 7-cyano-7-carbaguanosine(15) in tRNA + guanine [RHEA:43164]
